Coenzyme metabolism > tetrapyrrol biosynthesis > uroporphyrinogen III formation > porphobilinogen deaminase
Coffea canephora, MapMan bin assignment (PLAZA 5.0)

Identifier: 7.12.2.2
Parent bin: Coenzyme metabolism > tetrapyrrol biosynthesis > uroporphyrinogen III formation

Genes assigned to this bin (1):
- Cc05_g16090
